MapMan bin: RNA biosynthesis > RNA polymerase II-dependent transcription > transcription co-activation > SAGA complex
Species: Vaccinium macrocarpon
Database: MapMan bin assignment (PLAZA 5.0)
Identifier: 15.3.4.3
Parent bin: RNA biosynthesis > RNA polymerase II-dependent transcription > transcription co-activation
Child terms with annotated genes: RNA biosynthesis > RNA polymerase II-dependent transcription > transcription co-activation > SAGA complex > HAT histone acetyltransferase module (11); RNA biosynthesis > RNA polymerase II-dependent transcription > transcription co-activation > SAGA complex > DUB histone deubiquitinating module (4); RNA biosynthesis > RNA polymerase II-dependent transcription > transcription co-activation > SAGA complex > SPT recruitment module (9)

RNA biosynthesis > RNA polymerase II-dependent transcription > transcription co-activation > SAGA complex > HAT histone acetyltransferase module (11):
- vmacro18297
- vmacro07988
- vmacro14878
- vmacro18296
- vmacro18298
- vmacro09484
- vmacro15735
- vmacro18295
- vmacro17161
- vmacro02624
- vmacro10307

RNA biosynthesis > RNA polymerase II-dependent transcription > transcription co-activation > SAGA complex > DUB histone deubiquitinating module (4):
- vmacro02942
- vmacro05118
- vmacro05955
- vmacro07738

RNA biosynthesis > RNA polymerase II-dependent transcription > transcription co-activation > SAGA complex > SPT recruitment module (9):
- vmacro21922
- vmacro15120
- vmacro19954
- vmacro23472
- vmacro15055
- vmacro19087
- vmacro23248
- vmacro02412
- vmacro10614
